MapMan bin: Carbohydrate metabolism > nucleotide sugar biosynthesis > UDP-D-galacturonic acid biosynthesis > salvage biosynthesis > galacturonokinase
Species: Avicennia marina
Database: MapMan bin assignment (PLAZA 5.0)
Identifier: 3.13.4.2.1
Parent bin: Carbohydrate metabolism > nucleotide sugar biosynthesis > UDP-D-galacturonic acid biosynthesis > salvage biosynthesis

Genes assigned to this bin (1):
- MSTRG.19391
